1891094.4 (emmamglass/ProbioticsAndWomensHealth): Pentose phosphate pathway
Organism: Pandoraea fibrosis
25 reactions and 35 genes.
The model file names no subsystems; reactions are grouped by the subsystem or pathway that their identifiers have in BiGG, VMH, KEGG or MetaCyc, so a group may be only a fragment of its pathway.
The model names genes by KEGG entries, such as alm:AO498_10405. These are probably homologs, not this organism's own genes.

reaction | equation | compartment | EC | gene rule | PMID
rxn15633_c: D-glucose:ubiquinone oxidoreductase | Q + ALPHA-D-GLUCOSE <-> Gluconolactone + QH2 | cytosol | 1.1.5.2 | alm:AO498_10405 | -
rxn01107_c: D-Glucono-1,5-lactone lactonohydrolase | H2O + Gluconolactone <-> GLCN + H+ | cytosol | 3.1.1.17 | luo:HHL09_09095 | -
rxn01277_c: D-Gluconate:Nadp+ 2-Oxidoreductase | GLCN + NADP <-> 2-Dehydro-D-gluconate + NADPH + H+ | cytosol | 1.1.1.215 | cbw:RR42_m2881 or pfib:PI93_007730 or pfib:PI93_004165 | -
rxn01279_c: D-Gluconate:(acceptor) 2-oxidoreductase | FAD + GLCN <-> 2-Dehydro-D-gluconate + FADH2 | cytosol | 1.1.99.3 | pfib:PI93_019215 or pfib:PI93_019220 | -
rxn34226_c: Gluconokinase | ATP + GLCN <-> ADP + H+ + 6-Phospho-D-gluconate | cytosol | 2.7.1.12 | pfib:PI93_004190 | -
rxn15296_c: 6-Phospho-D-gluconate hydro-lyase(2-dehydro-3-deoxy-6-phospho-D-gluconate-forming) | 6-Phospho-D-gluconate -> 2-Dehydro-3-deoxy-D-galactonate 6-phosphate + H2O | cytosol | 4.2.1.12 | papi:SG18_13130 or pfib:PI93_022380 | -
rxn15220_c: ATP:2-dehydro-3-deoxy-D-gluconate 6-phosphotransferase | 2-keto-3-deoxygluconate + ATP <-> ADP + H+ + 2-Dehydro-3-deoxy-D-galactonate 6-phosphate | cytosol | 2.7.1.45 | pfib:PI93_013825 | -
rxn19018_c: 6-Phosphogluconolactonase | 6-phospho-D-glucono-1-5-lactone + H2O <-> H+ + 6-Phospho-D-gluconate | cytosol | 3.1.1.31 | pfib:PI93_022370 or avl:AvCA_27450 or lez:GLE_4712 | -
rxn38009_c: Phosphogluconate Dehydrogenase (Decarboxylating) | NADP + 6-Phospho-D-gluconate <-> NADPH + CO2 + D-Ribulose5-phosphate | cytosol | 1.1.1.351, 1.1.1.44 | pfib:PI93_015440 or mkr:MKOR_00050 | -
rxn28146_c: Erythrose-4-Phosphate Epimerase | D-Ribulose5-phosphate <-> D-Xylulose5-phosphate | cytosol | 5.1.3.1 | pfib:PI93_006120 | -
rxn34273_c: Transketolase | D-Xylulose5-phosphate + alpha-D-Ribose 5-phosphate <-> Glyceraldehyde3-phosphate + Sedoheptulose7-phosphate | cytosol | 2.2.1.1 | pfib:PI93_006625 or apv:Apar_0129 | -
rxn33318_c: Transaldolase | Sedoheptulose7-phosphate + Glyceraldehyde3-phosphate <-> D-fructose-6-phosphate + D-Erythrose4-phosphate | cytosol | 2.2.1.2 | mpk:VL20_2660 or pfib:PI93_017155 | -
rxn27536_c: D-Fructose 6-phosphate:D-glyceraldehyde-3-phosphate glycolaldehyde transferase | D-Xylulose5-phosphate + D-Erythrose4-phosphate <-> Glyceraldehyde3-phosphate + 6-O-phosphonato-beta-D-fructofuranose | cytosol | 2.2.1.1 | pfib:PI93_006625 or apv:Apar_0129 | -
rxn03884_c: 2-Dehydro-3-Deoxy-D-Gluconate-6-Phosphate D-Glyceraldehyde-3-Phosphate-Lyase | 2-Keto-3-deoxy-6-phosphogluconate <-> Pyruvate + Glyceraldehyde3-phosphate | cytosol | 4.1.2.-, 4.1.2.14 | pfib:PI93_004180 or hsl:OE_1665R | -
rxn32050_c: 2-dehydro-3-deoxy-D-gluconate D-glyceraldehyde-lyase (pyruvate-forming) | 2-keto-3-deoxygluconate <-> Pyruvate + D-Glyceraldehyde | cytosol | 4.1.2.-, 4.1.2.51 | hsl:OE_1665R | -
rxn38284_c: 5-phosphoribose isomerase | ribose-5-phosphate <-> D-Ribulose5-phosphate | cytosol | 5.3.1.6 | pfib:PI93_017150 | -
rxn01109_c: beta-D-Glucose:NADP+ 1-oxoreductase | NADP + beta-D-Glucose <-> NADPH + H+ + Gluconolactone | cytosol | 1.1.1.119, 1.1.1.47 | pfib:PI93_011495 | -
rxn01108_c: beta-D-Glucose:NAD+ 1-oxoreductase | NAD + beta-D-Glucose <-> NADH + H+ + Gluconolactone | cytosol | 1.1.1.118, 1.1.1.47 | pfib:PI93_011495 | -
rxn04651_c: ATP:ribose-1,5-bisphosphate phosphotransferase | Ribose 1,5-bisphosphate + ATP + H+ <-> ADP + PRPP | cytosol | 2.7.4.23 | lhk:LHK_01589 or pfib:PI93_002775 | -
rxn38273_c: 5-phosphoribose pyrophosphorylase | ATP + ribose-5-phosphate <-> AMP + H+ + PRPP | cytosol | 2.7.6.1 | papi:SG18_11565 | -
rxn34262_c: Phosphoglucomutase | Ribose 1-phosphate <-> alpha-D-Ribose 5-phosphate | cytosol | 5.4.2.2, 5.4.2.7 | pfib:PI93_007130 or stur:STURON_00823 | -
rxn33469_c: Ribokinase | ATP + D-Ribose <-> ribose-5-phosphate + ADP + H+ | cytosol | 2.7.1.15 | pao:Pat9b_0005 or pmr:PMI1528 | -
rxn01987_c: Deoxyribokinase | deoxyribose-5-phosphate + ADP + H+ <-> Thyminose + ATP | cytosol | 2.7.1.15 | pao:Pat9b_0005 or pmr:PMI1528 | -
rxn38115_c: 6-phosphoglucose dehydrogenase | NADP + beta-D-Glucose 6-phosphate <-> NADPH + H+ + 6-phospho-D-glucono-1-5-lactone | cytosol | 1.1.1.49 | pfib:PI93_022375 | -
rxn27876_c: ATP:(R)-glycerate 2-phosphotransferase | ATP + Glycerate <-> ADP + H+ + 2-Phospho-D-glycerate | cytosol | 2.7.1.-, 2.7.1.165, 2.7.1.31 | pfib:PI93_012300 or tni:TVNIR_3182 | -